Clusters of the STRING functional association network
Organism: Faecalicatena contorta
Each line gives the genes, then the name.

CUN91527.1, tmcAL, CUO15992.1, hslO, CUO21716.1, CUO63965.1, CUO63985.1 -> Mixed, incl. DHH family, and AI-2E family transporter
CUN80863.1, addA, addB, CUN80958.1, recD, CUO44135.1, yigZ, dgt_2, trmK, CUO56293.1 -> Mixed, incl. PD-(D/E)XK endonuclease-like domain, AddAB-type, and Regulation of RNA stability
CUO44135.1, yigZ, dgt_2, trmK, CUO56293.1 -> Mixed, incl. dGTP metabolic process, and tRNA methylation
CUN80863.1, addA, addB, CUN80958.1, recD -> PD-(D/E)XK endonuclease-like domain, AddAB-type, and Regulation of RNA stability
rsmI, yfiC, tpl, CUN97710.1, CUN97735.1, rlmCD_1, yhaM, yaaA, CUO83569.1, rny -> Mixed, incl. HDIG domain, and TRAM domain
rsmI, yfiC, tpl, CUO83569.1, rny -> Mixed, incl. GIY-YIG endonuclease, and K Homology domain, type 1
ybhF_1, CUN59973.1, CUN59995.1, CUN60041.1, CUN60072.1, CUN60145.1, CUN83220.1, yfcE_2, CUN83287.1, CUN83322.1, CUN83347.1, CUN83375.1, CUN83412.1, CUN88498.1, CUO10465.1, CUO20843.1, CUO27576.1, CUO27620.1, CUO27666.1, CUO71988.1, proX, CUO79957.1, CUO84660.1 -> Mixed, incl. Putative ABC-transporter type IV, and Phosphodiesterase MJ0936/Vps29
ybhF_1, CUN59973.1, CUN59995.1, CUN60041.1, CUN60072.1, CUN60145.1, CUN83220.1, yfcE_2, CUN83287.1, CUN83322.1, CUN83347.1, CUN83375.1, CUN83412.1, CUO27576.1, CUO27620.1, CUO27666.1, CUO84660.1 -> Mostly uncharacterized, incl. Phosphodiesterase MJ0936/Vps29, and BspA type Leucine rich repeat region
ybhF_1, CUN59973.1, CUN59995.1, CUN60041.1, CUO27576.1, CUO27620.1, CUO27666.1, CUO84660.1 -> Mixed, incl. BspA type Leucine rich repeat region, and Putative ABC-transporter type IV
CUN73591.1, pyrK_1, CUN73648.1, cdr, CUO65008.1, npr -> Nitrite/sulphite reductase 4Fe-4S domain, and Cell redox homeostasis
CUN83220.1, yfcE_2, CUN83287.1, CUN83322.1, CUN83347.1, CUN83375.1, CUN83412.1 -> Mixed, incl. Phosphodiesterase MJ0936/Vps29, and P-loop containing region of AAA domain
CUN88498.1, CUO10465.1, CUO20843.1, CUO71988.1, proX, CUO79957.1 -> Putative ABC-transporter type IV, and Protein of unknown function DUF975
sppA, CUN83781.1, CUO01417.1, CUO15224.1, CUO82290.1, CUO82396.1, ycfH, CUO82438.1, rpoE_2, CUP11919.1, CUP11949.1, macB_12, CUP11989.1, macB_13, CUP24130.1, puuD, CUP24185.1, CUP24211.1 -> Mostly uncharacterized, incl. Heparin binding, and Dipeptidase activity
CUO01417.1, CUO15224.1, CUO82290.1, CUO82396.1, ycfH, CUO82438.1, rpoE_2, CUP24130.1, puuD, CUP24185.1, CUP24211.1 -> Mostly uncharacterized, incl. Heparin binding, and Dipeptidase activity
CUO15224.1, CUO82396.1, ycfH, CUO82438.1, rpoE_2 -> Mixed, incl. Tricarboxylic acid biosynthetic process, and RNA polymerase sigma-70 like
CUO01417.1, CUP24130.1, puuD, CUP24185.1, CUP24211.1 -> Mixed, incl. Heparin binding, and Dipeptidase activity
CUP11919.1, CUP11949.1, macB_12, CUP11989.1, macB_13 -> Mixed, incl. Aminoacyltransferase activity, and MacB-like periplasmic core domain
CUN60924.1, CUN60956.1, CUN60987.1, CUN64353.1, lacR_1, rlmL, rdgB, yfcE_1, CUN81101.1, CUN81143.1, CUN81356.1, CUN81387.1, CUN81422.1, CUN81452.1 -> Mostly uncharacterized, incl. THUMP domain, and Peptidase M29
CUN64353.1, lacR_1, rlmL, rdgB, yfcE_1 -> Mixed, incl. THUMP domain, and Phosphodiesterase MJ0936/Vps29
CUN81101.1, CUN81143.1, CUN81356.1, CUN81387.1, CUN81422.1, CUN81452.1 -> Mixed, incl. Peptidase M29, and Crp-type HTH domain
CUO41364.1, CUO68367.1, CUO68386.1, aadK_2, CUP08053.1, CUP31805.1, adh, fliU, CUP31944.1, CUP31960.1 -> Mixed, incl. Response to glycoside, and Protein of unknown function DUF4317
CUP31805.1, adh, fliU, CUP31944.1, CUP31960.1 -> Mixed, incl. Cilium, and Zinc-binding dehydrogenase
CUO41364.1, CUO68367.1, CUO68386.1, aadK_2, CUP08053.1 -> Mixed, incl. Response to glycoside, and Protein of unknown function DUF4317
ybaL, yloB, CUN92236.1, CUO02221.1, CUO02259.1, CUO02290.1, CUO02329.1, CUO02348.1, CUO02388.1, atpA_2, ntpB_1, atpD_2, sapB, ktrA_1, ktrB_1, CUO24972.1, gltT, mepA_6, CUO30899.1, CUO30934.1, CUO30962.1, CUO30989.1, CUO31011.1, CUO75362.1, CUO75389.1, CUO75411.1, yqeY, CUO90126.1, CUP03710.1, CUP03759.1, CUP08304.1, trkG, trkA, CUP08381.1, CUP13886.1, CUP16673.1, fieF_2, CUP22957.1, ktrB_2, ktrA_2, CUP27210.1, mgtB, CUP27260.1, CUP27284.1, walR_4, mgtA, CUP30411.1, CUP30429.1, ntpK, atpE, ntpC, ntpG, ntpA, ntpB_2, ntpD, CUP32013.1, CUP32114.1, ktrA_3, ktrB_3 -> Mixed, incl. Cation transmembrane transport, and ABC transporter transmembrane region
ybaL, yloB, CUN92236.1, CUO02221.1, CUO02259.1, CUO02290.1, CUO02329.1, CUO02348.1, CUO02388.1, atpA_2, ntpB_1, atpD_2, sapB, gltT, mepA_6, CUO30899.1, CUO30934.1, CUO30962.1, CUO30989.1, CUO31011.1, CUO75362.1, CUO75389.1, CUO75411.1, yqeY, CUO90126.1, CUP03710.1, CUP03759.1, CUP13886.1, CUP16673.1, fieF_2, CUP27210.1, mgtB, CUP27260.1, CUP27284.1, walR_4, mgtA, CUP30411.1, CUP30429.1, ntpK, atpE, ntpC, ntpG, ntpA, ntpB_2, ntpD, CUP32013.1, CUP32114.1 -> Mixed, incl. ATPase-coupled cation transmembrane transporter activity, and V-type ATP synthase regulatory subunit B/beta
ybaL, yloB, CUN92236.1, CUO02221.1, CUO02259.1, CUO02290.1, CUO02329.1, CUO02348.1, CUO02388.1, atpA_2, ntpB_1, atpD_2, sapB, gltT, mepA_6, CUO30899.1, CUO30934.1, CUO30962.1, CUO30989.1, CUO31011.1, CUO75362.1, CUO75389.1, CUO75411.1, CUP03710.1, CUP03759.1, CUP27210.1, mgtB, CUP27260.1, CUP27284.1, walR_4, mgtA, CUP30411.1, CUP30429.1, ntpK, atpE, ntpC, ntpG, ntpA, ntpB_2, ntpD, CUP32013.1, CUP32114.1 -> Mixed, incl. ATPase-coupled cation transmembrane transporter activity, and V-type ATP synthase regulatory subunit B/beta
ybaL, yloB, CUN92236.1, CUO02221.1, CUO02259.1, CUO02290.1, CUO02329.1, CUO02348.1, CUO02388.1, atpA_2, ntpB_1, atpD_2, sapB, CUO75362.1, CUO75389.1, CUO75411.1, CUP03710.1, CUP03759.1, CUP27210.1, mgtB, CUP27260.1, CUP27284.1, walR_4, mgtA, CUP30411.1, CUP30429.1, ntpK, atpE, ntpC, ntpG, ntpA, ntpB_2, ntpD, CUP32013.1, CUP32114.1 -> Mixed, incl. ATPase-coupled cation transmembrane transporter activity, and V-type ATP synthase regulatory subunit B/beta
ybaL, yloB, CUO02221.1, CUO02259.1, CUO02290.1, CUO02329.1, CUO02348.1, CUO02388.1, atpA_2, ntpB_1, atpD_2, sapB, CUP27210.1, mgtB, CUP27260.1, CUP27284.1, walR_4, mgtA, CUP30411.1, CUP30429.1, ntpK, atpE, ntpC, ntpG, ntpA, ntpB_2, ntpD, CUP32013.1, CUP32114.1 -> ATPase-coupled cation transmembrane transporter activity, and V-type ATP synthase regulatory subunit B/beta
ybaL, yloB, CUO02221.1, CUO02259.1, CUO02290.1, CUO02329.1, CUO02348.1, CUO02388.1, atpA_2, ntpB_1, atpD_2, sapB, CUP30411.1, CUP30429.1, ntpK, atpE, ntpC, ntpG, ntpA, ntpB_2, ntpD, CUP32013.1, CUP32114.1 -> ATPase-coupled ion transmembrane transporter activity, and Calcium ion transport
CUO02259.1, CUO02290.1, CUO02329.1, CUO02348.1, CUO02388.1, atpA_2, ntpB_1, atpD_2, CUP30429.1, ntpK, atpE, ntpC, ntpG, ntpA, ntpB_2, ntpD -> ATPase-coupled ion transmembrane transporter activity
CUO02348.1, CUP30429.1, atpE, ntpC, ntpA, ntpB_2, ntpD -> Proton-transporting V-type ATPase complex, and Proton motive force-driven plasma membrane ATP synthesis
CUO02259.1, CUO02290.1, CUO02388.1, atpA_2, ntpB_1, atpD_2, ntpG -> Proton motive force-driven plasma membrane ATP synthesis, and Proton-transporting V-type ATPase, V0 domain
ybaL, yloB, sapB, CUP32013.1, CUP32114.1 -> Calcium ion transport, and Solute:cation antiporter activity
CUP27210.1, mgtB, CUP27260.1, CUP27284.1, walR_4, mgtA -> Mixed, incl. P-type ATPase, subfamily IIIB, and Vancomycin resistance
CUN92236.1, CUO75362.1, CUO75389.1, CUO75411.1, CUP03710.1, CUP03759.1 -> Mixed, incl. Suppression of autophagy, and Lactone catabolic process
cobB_1, gdhA_1, ramA_1, aacA-aphD_1, aacA-aphD_2, gdhA_2, gdhA_3, gltB, gltD_3, gadB, glnA_1, icd, gltS, glnA_2, cobB_2, ramA_2, glnA_3, gltD_6 -> Mixed, incl. Nitrogen metabolism, and Sir2 family
gltT, mepA_6, CUO30899.1, CUO30934.1, CUO30962.1, CUO30989.1, CUO31011.1 -> Mixed, incl. Sodium:dicarboxylate symporter, and ABC transporter transmembrane region
yqeY, CUO90126.1, CUP13886.1, CUP16673.1, fieF_2 -> Mixed, incl. Thiolester hydrolase activity, and Aspartyl/glutamyl-tRNA amidotransferase subunit B-like
gdhA_2, gltB, gltD_3, icd, gltS, glnA_2, glnA_3, gltD_6 -> Glutamate biosynthetic process, and Glutamate-ammonia ligase activity
ktrA_1, ktrB_1, CUO24972.1, CUP08304.1, trkG, trkA, CUP08381.1, CUP22957.1, ktrB_2, ktrA_2, ktrA_3, ktrB_3 -> Potassium ion transport, and Transmembrane
